Organism: Nitrosococcus wardiae. Proteins placed by automatic annotation (unreviewed entries).

Sub-pathway: 7,8-dihydroneopterin triphosphate from GTP
Step 1 of 1: GTP cyclohydrolase I (EC 3.5.4.16). Genes: folE2 (E3U44_11285, A0A4P7BXY9), folE (E3U44_16335, A0A4V1AWA0)
  GTP + H2O = 7,8-dihydroneopterin 3'-triphosphate + formate + H(+) [RHEA:17473]

Pathway: 7,8-dihydroneopterin triphosphate biosynthesis (cofactor biosynthesis) in Nitrosococcus wardiae.
